# Phenylalanine, tyrosine and tryptophan biosynthesis - Mariprofundus ferrinatatus
KEGG pathway mfn00400
Organism: Mariprofundus ferrinatatus (Prokaryotes > Bacteria > other Pseudomonadota > Mariprofundus)
Genes are placed on KEGG's reference pathway by orthology. The organism may not use every step.
Class: Metabolism > Amino acid metabolism

[Tryptophan biosynthesis, chorismate => tryptophan (module M00023, complete in this genome)]
1. Chorismate => Anthranilate. Chorismate + Ammonia <=> Anthranilate + Pyruvate + H2O (R00985, EC 4.1.3.27). Catalysed by anthranilate synthase component I: Ga0123462_1458, Ga0123462_2178; anthranilate synthase component II: Ga0123462_2179. Alternatively: Chorismate + L-Glutamine <=> Anthranilate + Pyruvate + L-Glutamate (R00986, EC 4.1.3.27). Catalysed by anthranilate synthase component I: Ga0123462_1458, Ga0123462_2178; anthranilate synthase component II: Ga0123462_2179.
2. Anthranilate <=> N-(5-Phospho-D-ribosyl)anthranilate. N-(5-Phospho-D-ribosyl)anthranilate + Diphosphate <=> Anthranilate + 5-Phospho-alpha-D-ribose 1-diphosphate (R01073, EC 2.4.2.18). Catalysed by anthranilate phosphoribosyltransferase: Ga0123462_2180.
3. N-(5-Phospho-D-ribosyl)anthranilate <=> 1-(2-Carboxyphenylamino)-1-deoxy-D-ribulose 5-phosphate (R03509, EC 5.3.1.24). Catalysed by phosphoribosylanthranilate isomerase: Ga0123462_2239.
4. 1-(2-Carboxyphenylamino)-1-deoxy-D-ribulose 5-phosphate <=> Indoleglycerol phosphate. 1-(2-Carboxyphenylamino)-1-deoxy-D-ribulose 5-phosphate <=> Indoleglycerol phosphate + CO2 + H2O (R03508, EC 4.1.1.48). Catalysed by indole-3-glycerol phosphate synthase: Ga0123462_2181.
5. Indoleglycerol phosphate <=> L-Tryptophan. L-Serine + Indoleglycerol phosphate <=> L-Tryptophan + D-Glyceraldehyde 3-phosphate + H2O (R02722, EC 4.2.1.20). Catalysed by tryptophan synthase alpha chain: Ga0123462_2241; tryptophan synthase beta chain: Ga0123462_2240.

[Shikimate pathway, phosphoenolpyruvate + erythrose-4P => chorismate (module M00022, partly present)]
1. Phosphoenolpyruvate + D-Erythrose 4-phosphate => 2-Dehydro-3-deoxy-D-arabino-heptonate 7-phosphate. Phosphoenolpyruvate + D-Erythrose 4-phosphate + H2O <=> 2-Dehydro-3-deoxy-D-arabino-heptonate 7-phosphate + Orthophosphate (R01826, EC 2.5.1.54). Catalysed by 3-deoxy-7-phosphoheptulonate synthase: Ga0123462_2149.
2. 2-Dehydro-3-deoxy-D-arabino-heptonate 7-phosphate => 3-Dehydroquinate. 2-Dehydro-3-deoxy-D-arabino-heptonate 7-phosphate <=> 3-Dehydroquinate + Orthophosphate (R03083, EC 4.2.3.4). Catalysed by 3-dehydroquinate synthase: Ga0123462_0141.
3. 3-Dehydroquinate <=> 3-Dehydroshikimate. 3-Dehydroquinate <=> 3-Dehydroshikimate + H2O (R03084, EC 4.2.1.10). Catalysed by 3-dehydroquinate dehydratase II: Ga0123462_1000.
4. 3-Dehydroshikimate <=> Shikimate. Reaction R02413. No gene is listed for this step.
5. Shikimate => Shikimate 3-phosphate. ATP + Shikimate <=> ADP + Shikimate 3-phosphate (R02412, EC 2.7.1.71). Catalysed by shikimate kinase: Ga0123462_1710, Ga0123462_2153.
6. Shikimate 3-phosphate <=> 5-O-(1-Carboxyvinyl)-3-phosphoshikimate. Phosphoenolpyruvate + Shikimate 3-phosphate <=> Orthophosphate + 5-O-(1-Carboxyvinyl)-3-phosphoshikimate (R03460, EC 2.5.1.19). Catalysed by 3-phosphoshikimate 1-carboxyvinyltransferase: Ga0123462_0573.
7. 5-O-(1-Carboxyvinyl)-3-phosphoshikimate => Chorismate. 5-O-(1-Carboxyvinyl)-3-phosphoshikimate <=> Chorismate + Orthophosphate (R01714, EC 4.2.3.5). Catalysed by chorismate synthase: Ga0123462_1774.

[Tyrosine biosynthesis, chorismate => HPP => tyrosine (module M00025, partly present)]
1. Chorismate <=> Prephenate (R01715, EC 5.4.99.5). Catalysed by chorismate mutase / prephenate dehydratase: Ga0123462_0570.
2. Prephenate <=> 3-(4-Hydroxyphenyl)pyruvate. Prephenate + NAD+ <=> 3-(4-Hydroxyphenyl)pyruvate + CO2 + NADH + H+ (R01728, EC 1.3.1.12). Catalysed by prephenate dehydrogenase: Ga0123462_0572.
3. 3-(4-Hydroxyphenyl)pyruvate <=> L-Tyrosine. L-Tyrosine + 2-Oxoglutarate <=> 3-(4-Hydroxyphenyl)pyruvate + L-Glutamate (R00734, EC 2.6.1.1, 2.6.1.9). Catalysed by aspartate aminotransferase: Ga0123462_1580; histidinol-phosphate aminotransferase: Ga0123462_0367, Ga0123462_0571.

[Further reactions]
* Prephenate => Phenylpyruvate. Prephenate <=> Phenylpyruvate + H2O + CO2 (R01373, EC 4.2.1.51). Catalysed by chorismate mutase / prephenate dehydratase: Ga0123462_0570.
* Phenylpyruvate <=> L-Phenylalanine. L-Phenylalanine + 2-Oxoglutarate <=> Phenylpyruvate + L-Glutamate (R00694, EC 2.6.1.1, 2.6.1.9). Catalysed by aspartate aminotransferase: Ga0123462_1580; histidinol-phosphate aminotransferase: Ga0123462_0367, Ga0123462_0571.
* L-Arogenate => L-Phenylalanine. L-Arogenate <=> L-Phenylalanine + H2O + CO2 (R00691, EC 4.2.1.51). Catalysed by chorismate mutase / prephenate dehydratase: Ga0123462_0570.
* Indoleglycerol phosphate <=> Indole. Indoleglycerol phosphate <=> Indole + D-Glyceraldehyde 3-phosphate (R02340, EC 4.2.1.20). Catalysed by tryptophan synthase alpha chain: Ga0123462_2241; tryptophan synthase beta chain: Ga0123462_2240.
* Indole => L-Tryptophan. L-Serine + Indole <=> L-Tryptophan + H2O (R00674, EC 4.2.1.20). Catalysed by tryptophan synthase alpha chain: Ga0123462_2241; tryptophan synthase beta chain: Ga0123462_2240.

[Compounds on the reference map, across all species]
Phosphoenolpyruvate; L-Tryptophan; L-Phenylalanine; L-Tyrosine; Anthranilate; 5-Phospho-alpha-D-ribose 1-diphosphate; Phenylpyruvate; 3,4-Dihydroxybenzoate; Chorismate; Prephenate; D-Erythrose 4-phosphate; Quinate; D-Fructose 1,6-bisphosphate; L-Aspartate 4-semialdehyde; Indole; Shikimate; 3-Hydroxybenzoate; L-Arogenate; 3-Dehydroquinate; D-Fructose 1-phosphate; 3-(4-Hydroxyphenyl)pyruvate; 5-O-(1-Carboxyvinyl)-3-phosphoshikimate; 1-(2-Carboxyphenylamino)-1-deoxy-D-ribulose 5-phosphate; 3-Dehydroshikimate; Shikimate 3-phosphate; Indoleglycerol phosphate; N-(5-Phospho-D-ribosyl)anthranilate; 2-Dehydro-3-deoxy-D-arabino-heptonate 7-phosphate; 6-Deoxy-5-ketofructose 1-phosphate; 2-Amino-3,7-dideoxy-D-threo-hept-6-ulosonic acid; L-Homophenylalanine; 2-Oxo-4-phenylbutyric acid; 2-Benzylmalic acid; 3-Benzylmalic acid; (4R,5R)-4,5-Dihydroxycyclohexa-1(6),2-diene-1-carboxylate

[Modules complete in this genome]
* Tryptophan biosynthesis, chorismate => tryptophan (M00023)

[Related pathways]
* Glycolysis / Gluconeogenesis; Pentose phosphate pathway; Ubiquinone and other terpenoid-quinone biosynthesis; Tyrosine metabolism; Phenylalanine metabolism; Benzoate degradation; Tryptophan metabolism; Carbon fixation by Calvin cycle; Folate biosynthesis
